# Mismatch repair - Fervidibacillus halotolerans
KEGG pathway fhl03430
Organism: Fervidibacillus halotolerans (Prokaryotes > Bacteria > Bacilli > Fervidibacillus)
Projected from a reference pathway through KEGG orthologs, so not all of it need apply to this organism.
Only part of this genome's gene assignments is listed here.
Class: Genetic Information Processing > Replication and repair

## Genes
  ligA (OE105_00170): DNA ligase (NAD+) [K01972; EC 6.5.1.2]
  dnaE (OE105_08550): DNA polymerase III subunit alpha [K02337; EC 2.7.7.7]
  dnaN (OE105_12160): DNA polymerase III subunit beta [K02338; EC 2.7.7.7]
  holA (OE105_07705): DNA polymerase III subunit delta [K02340; EC 2.7.7.7]
  holB (OE105_12330): DNA polymerase III subunit delta' [K02341; EC 2.7.7.7]
  dnaX (OE105_12240): DNA polymerase III subunit gamma/tau [K02343; EC 2.7.7.7]
  ssb (OE105_12075): single-strand DNA-binding protein [K03111]
  mutS (OE105_05260): DNA mismatch repair protein MutS [K03555]
  mutL (OE105_05255): DNA mismatch repair protein MutL [K03572]
  xseA (OE105_07155): exodeoxyribonuclease VII large subunit [K03601; EC 3.1.11.6]
  xseB (OE105_07150): exodeoxyribonuclease VII small subunit [K03602; EC 3.1.11.6]
  pcrA (OE105_00165): ATP-dependent DNA helicase UvrD/PcrA/SRS2 [K03657; EC 5.6.2.4]
  recJ (OE105_07945): single-stranded-DNA-specific exonuclease [K07462; EC 3.1.-.-]
